A KEGG organism pathway
Organism: Ostrinia furnacalis (Asian corn borer) (Eukaryotes > Animals > Insects > Lepidoptera)
Derived from the reference map by orthology, which does not show that the pathway is active here.

## Genes
- 114362798: proton-coupled folate transporter-like isoform X1 [K14613]
- 114363410: proton-coupled folate transporter-like isoform X1 [K14613]
- 114363411: solute carrier family 46 member 3-like [K14613]
- 114363437: proton-coupled folate transporter-like [K14613]
- Mthfs (114362675): 5-formyltetrahydrofolate cyclo-ligase [K01934; EC 6.3.3.2]
- pug (114356940): C-1-tetrahydrofolate synthase, cytoplasmic isoform X1 [K00288; EC 1.5.1.5, 3.5.4.9, 6.3.4.3]
- MRP (114363899): multidrug resistance-associated protein 1 isoform X1 [K05665; EC 7.6.2.3]
- 114352426: folylpolyglutamate synthase, mitochondrial-like isoform X1 [K01930; EC 6.3.2.17]
- Dhfr (114357116): dihydrofolate reductase [K00287; EC 1.5.1.3]
- Shmt (114365580): serine hydroxymethyltransferase, cytosolic isoform X1 [K00600; EC 2.1.2.1]
- Tyms (114355291): thymidylate synthase [K00560; EC 2.1.1.45]
- 114352168: probable multidrug resistance-associated protein lethal(2)03659 isoform X1 [K05673]
- 114352737: probable multidrug resistance-associated protein lethal(2)03659 [K05673]
- 114352739: multidrug resistance-associated protein 4-like isoform X1 [K05673]
- 114353130: probable multidrug resistance-associated protein lethal(2)03659 [K05673]
- 114354289: multidrug resistance-associated protein 4-like [K05673]
- 114355721: multidrug resistance-associated protein 4-like [K05673]
- 114354552: homocysteine S-methyltransferase 1-like [K00547; EC 2.1.1.10]
- 114361762: uncharacterized protein LOC114361762 [K00547; EC 2.1.1.10]

This pathway is Folate transport and metabolism - Ostrinia furnacalis (Asian corn borer).
KEGG pathway ofu04981
Class: Organismal Systems > Digestive system
